Glyoxylate and dicarboxylate metabolism in Paeniclostridium sordellii SSCC26591
Subsystem of AGORA2 Paeniclostridium sordellii SSCC26591, a genome-scale metabolic model of Paeniclostridium sordellii SSCC26591, version 2.01. It holds 7 reactions and 5 genes.
Reactions are grouped by the subsystem they have in other AGORA2 strains.

reaction | equation | compartment | EC | gene rule | PMID
Glycolate oxidase | glycolate + O2 => glyoxylate + Hydrogen peroxide | cytoplasm | 1.1.3.15 | Paeniclostridium_sordellii_SSCC26591__.RAST.CDS.3268 and unknown gene | -
Glyoxylate Oxidase | glyoxylate + H2O + NAD+ => 2 H+ + NADH + oxalate(2-) | cytoplasm | - | Paeniclostridium_sordellii_SSCC26591__.RAST.CDS.499 | -
Glycolate oxidase | glycolate + Ubiquinone-8 => glyoxylate + Ubiquinol-8 | cytoplasm | 1.1.3.15 | Paeniclostridium_sordellii_SSCC26591__.RAST.CDS.3268 and unknown genes | -
Glycolate oxidase | glycolate + Menaquinone 8 => glyoxylate + Menaquinol 8 | cytoplasm | 1.1.3.15 | unknown genes and Paeniclostridium_sordellii_SSCC26591__.RAST.CDS.3268 | -
Glycolate oxidase | 2-Demethylmenaquinone 8 + glycolate => 2-Demethylmenaquinol 8 + glyoxylate | cytoplasm | 1.1.3.15 | unknown gene and Paeniclostridium_sordellii_SSCC26591__.RAST.CDS.3268 and unknown gene | -
lacaldehyde reductase (S-propane-1,2-diol forming) | H+ + (S)-lactaldehyde + NADH <=> (S)-propane-1,2-diol + NAD+ | cytoplasm | 1.1.1.77 | Paeniclostridium_sordellii_SSCC26591__.RAST.CDS.1358 | -
L(+)-tartrate dehydratase | L-tartrate => H2O + Oxaloacetate | cytoplasm | 4.2.1.32 | Paeniclostridium_sordellii_SSCC26591__.RAST.CDS.1134 or Paeniclostridium_sordellii_SSCC26591__.RAST.CDS.1133 | -

Genes: Paeniclostridium_sordellii_SSCC26591__.RAST.CDS.499, Paeniclostridium_sordellii_SSCC26591__.RAST.CDS.3268, Paeniclostridium_sordellii_SSCC26591__.RAST.CDS.1358, Paeniclostridium_sordellii_SSCC26591__.RAST.CDS.1134, Paeniclostridium_sordellii_SSCC26591__.RAST.CDS.1133